Pathway: Lysine degradation - Desulfuromonas versatilis
KEGG pathway dve00310
Organism: Desulfuromonas versatilis (Prokaryotes > Bacteria > Thermodesulfobacteriota > Desulfuromonas)
The steps and any description are KEGG's general ones. This genome's genes are matched to them by orthology.
Class: Metabolism > Amino acid metabolism

Reactions:
* 5-Aminopentanoate <=> 5-Oxopentanoate. 5-Aminopentanoate + 2-Oxoglutarate <=> 5-Oxopentanoate + L-Glutamate (R02274, EC 2.6.1.48). Catalysed by 4-aminobutyrate aminotransferase / (S)-3-amino-2-methylpropionate transaminase / 5-aminovalerate transaminase: gabT (DESUT3_13310).
* (S)-2-Hydroxyglutarate => 2-Oxoglutarate. (S)-2-Hydroxyglutarate + Quinone <=> 2-Oxoglutarate + Hydroquinone (R12217, EC 1.1.5.13). Catalysed by (S)-2-hydroxyglutarate dehydrogenase: DESUT3_30030.
* Glutaryl-CoA => Crotonoyl-CoA. Glutaryl-CoA + Electron-transferring flavoprotein <=> Crotonoyl-CoA + Reduced electron-transferring flavoprotein + CO2 (R02488, EC 1.3.8.6). Catalysed by glutaryl-CoA dehydrogenase: gcdH (DESUT3_06530).
* Crotonoyl-CoA => (S)-3-Hydroxybutanoyl-CoA. (S)-3-Hydroxybutanoyl-CoA <=> Crotonoyl-CoA + H2O (R03026, EC 4.2.1.17). Catalysed by 3-hydroxyacyl-CoA dehydrogenase / enoyl-CoA hydratase / 3-hydroxybutyryl-CoA epimerase: DESUT3_13470.
* (S)-3-Hydroxybutanoyl-CoA <=> Acetoacetyl-CoA. (S)-3-Hydroxybutanoyl-CoA + NAD+ <=> Acetoacetyl-CoA + NADH + H+ (R01975, EC 1.1.1.35). Catalysed by 3-hydroxyacyl-CoA dehydrogenase / enoyl-CoA hydratase / 3-hydroxybutyryl-CoA epimerase: DESUT3_13470.
* Acetoacetyl-CoA => Acetyl-CoA. 2 Acetyl-CoA <=> CoA + Acetoacetyl-CoA (R00238, EC 2.3.1.9). Catalysed by acetyl-CoA C-acetyltransferase: thlA (DESUT3_10500), DESUT3_13480.
* L-2-Aminoadipate 6-semialdehyde <=> L-2-Aminoadipate (R13037). Catalysed by L-aminoadipate-semialdehyde dehydrogenase: DESUT3_05090.
* [Dihydrolipoyllysine-residue succinyltransferase] S-glutaryldihydrolipoyllysine => Glutaryl-CoA. Glutaryl-CoA + Enzyme N6-(dihydrolipoyl)lysine <=> CoA + [Dihydrolipoyllysine-residue succinyltransferase] S-glutaryldihydrolipoyllysine (R02571, EC 2.3.1.61). Catalysed by 2-oxoglutarate dehydrogenase E2 component (dihydrolipoamide succinyltransferase): DESUT3_35250.
* Enzyme N6-(dihydrolipoyl)lysine => Enzyme N6-(lipoyl)lysine. Enzyme N6-(dihydrolipoyl)lysine + NAD+ <=> Enzyme N6-(lipoyl)lysine + NADH + H+ (R07618, EC 1.8.1.4). Catalysed by dihydrolipoyl dehydrogenase: lpdA (DESUT3_00490), DESUT3_11700.
* L-Lysine <=> (3S)-3,6-Diaminohexanoate (R00461, EC 5.4.3.2). Catalysed by lysine 2,3-aminomutase: kamA (DESUT3_13440), yjeK_1 (DESUT3_27970), yjeK_2 (DESUT3_31190).
* Acetoacetate + Butanoyl-CoA => Acetoacetyl-CoA. Butanoyl-CoA + Acetoacetate <=> Butanoic acid + Acetoacetyl-CoA (R01365, EC 2.8.3.9). Catalysed by acetate CoA/acetoacetate CoA-transferase alpha subunit: atoD.1 (DESUT3_06210).
* 4-Trimethylammoniobutanal => 4-Trimethylammoniobutanoate. 4-Trimethylammoniobutanal + NAD+ + H2O <=> 4-Trimethylammoniobutanoate + NADH + H+ (R03283, EC 1.2.1.3). Catalysed by aldehyde dehydrogenase (NAD+): aldA (DESUT3_04030).
